Organism: Pseudoduganella violacea. Proteins placed by automatic annotation (unreviewed entries).

Sub-pathway: dimethylallyl diphosphate from (2E)-4-hydroxy-3-methylbutenyl diphosphate
Step 1 of 1: 4-hydroxy-3-methylbut-2-enyl diphosphate reductase (EC 1.17.7.4). Genes: ispH (FHS03_000868, A0A7W5B781)
  isopentenyl diphosphate + 2 oxidized [2Fe-2S]-[ferredoxin] + H2O = (2E)-4-hydroxy-3-methylbut-2-enyl diphosphate + 2 reduced [2Fe-2S]-[ferredoxin] + 2 H(+) [RHEA:24488]
  dimethylallyl diphosphate + 2 oxidized [2Fe-2S]-[ferredoxin] + H2O = (2E)-4-hydroxy-3-methylbut-2-enyl diphosphate + 2 reduced [2Fe-2S]-[ferredoxin] + 2 H(+) [RHEA:24825]

Pathway: dimethylallyl diphosphate biosynthesis (isoprenoid biosynthesis) in Pseudoduganella violacea.
